Exchange and demand reactions in Lactobacillus paucivorans DSM 22467
Subsystem of EMBL GEMs Lactobacillus paucivorans DSM 22467, a genome-scale metabolic model of Lactobacillus paucivorans DSM 22467. It holds 138 reactions.

Boundary reactions, extracellular space, both ways: H2O; Meso-2,6-Diaminoheptanedioate; H+; 2-Phosphoglycolate; 3,4-Dihydroxybenzoate; L-Leucine; 3'-AMP; 3'-cmp; 3'-GMP; 3'-UMP; L-Alanine; Chloride; L-alanine-D-glutamate-meso-2,6-diaminoheptanedioate-D-alanine; L-Arabinose; L Arabinitol; Acetaldehyde; Choline; N-Acetylmuramate; Phosphate; Riboflavin; Ammonium; Adenine; Aminoimidazole-riboside; L-Malate; D-Alanyl-D-alanine; D-Alanine; L-Glutamine; Glycine; L-Serine; L-Threonine; L-Arginine; Cys-Gly; Maltose; N-Acetyl-D-glucosamine(anhydrous)N-Acetylmuramic acid; D Arabinose; Fe3+; L-Lysine; Ornithine; L-Aspartate; L-Phenylalanine; Potassium; L-Proline; Beta-Alanine; R R 2 3 Butanediol; Butanol; Benzyl alcohol; Calcium; Choline sulfate; Chorismate; L-Citrulline; Magnesium; Mn2+; Co2+; Zinc; Succinate; CO2; Coenzyme A; L-Carnitine; Cytosine; Cu2+; Cu+; O2; L-Glutamate; Cytidine; Diacetyl; Deoxycytidine; Deoxyribose; D-Serine; Ethanolamine; Fe2+; Enterochelin; Fe-enterobactin; Folate; D-Fructose; Fumarate; D-Galactose; D-Gluconate; D Gluconate; Beta-1,3/1,4-glucan (Barley, n=6, Glc beta1->3,4 Glc); Beta-1,3/1,4-glucan (Barley, n=4, Glc beta1->3,4 Glc); D-Glyceraldehyde; Glycine betaine; Glycerol; Guanine; Hydrogen sulfide; L-Histidine; Hypoxanthine; Indole 3 acetaldehyde; L-Isoleucine; Myo-Inositol; L-Lactate; Laminaribiose; D-Mannose 1-phosphate; D-Mannose; Two linked disacharide pentapeptide murein units (uncrosslinked, middle of chain); Two disacharide linked murein units, pentapeptide crosslinked tetrapeptide (A2pm->D-ala) (middle of chain); Two disacharide linked murein units, pentapeptide corsslinked tripeptide (A2pm->A2pm) (middle of chain); Three linked disacharide pentapeptide murein units (uncrosslinked, middle of chain); Three disacharide linked murein units (pentapeptide crosslinked tetrapeptide (A2pm->D-ala) tetrapeptide corsslinked tetrapeptide (A2pm->D-ala)) (middle of chain); Two disacharide linked murein units, tetrapeptide corsslinked tetrapeptide (A2pm->D-ala) (middle of chain); Three disacharide linked murein units (tetrapeptide crosslinked tetrapeptide (A2pm->D-ala) & tetrapeptide corsslinked tetrapeptide (A2pm->D-ala)) (middle of chain); Two linked disacharide pentapeptide and tetrapeptide murein units (uncrosslinked, middle of chain); Two linked disacharide tetrapeptide murein units (uncrosslinked, middle of chain); Two linked disacharide tetrapeptide and tripeptide murein units (uncrosslinked, middle of chain); Two linked disacharide pentapeptide and tripeptide murein units (uncrosslinked, middle of chain); L-Methionine; Undecaprenyl-diphospho-N-acetylmuramoyl-(N-acetylglucosamine)-L-ala-D-glu-meso-2,6-diaminopimeloyl-D-ala-D-ala; Undecaprenyl diphosphate; Methanesulfonate; NMN; Nitrite; Nitrate; Uridine; (R)-Pantothenate; Putrescine; Pyridoxine; Quinate; Urate; L-Tryptophan; L-Tyrosine; L-Valine; Ribitol; Spermidine; Urea; D-Ribose; Salmochelin-S4-Fe-III; Salmochelin-S4; D-Sorbitol; Shikimate; Sulfur; Thiamin; Thymidine; Undecaprenyl phosphate; Uracil; Xanthine; Xylotriose; D-Xylose; Xylobiose.